Fatty acid biosynthesis - Glutamicibacter mishrai
KEGG pathway gmi00061
Organism: Glutamicibacter mishrai (Prokaryotes > Bacteria > Actinomycetota > Glutamicibacter)
The steps and any description are KEGG's general ones. This genome's genes are matched to them by orthology.
Only part of this genome's gene assignments is listed here.
Class: Metabolism > Lipid metabolism

Fatty acid biosynthesis, initiation (module M00082, partly present):
1. Acetyl-CoA <=> Malonyl-CoA. ATP + Acetyl-CoA + HCO3- <=> ADP + Orthophosphate + Malonyl-CoA (R00742, EC 6.4.1.2). Catalysed by acetyl-CoA/propionyl-CoA/long-chain acyl-CoA carboxylase, biotin carboxylase, biotin carboxyl carrier protein: NMP99_03965, NMP99_04745.
2. Malonyl-CoA => Malonyl-[acyl-carrier protein]. Malonyl-CoA + Acyl-carrier protein <=> CoA + Malonyl-[acyl-carrier protein] (R01626, EC 2.3.1.39). Catalysed by [acyl-carrier-protein] S-malonyltransferase: NMP99_07965.
3. From the substrate of step 1: Acetyl-CoA => Acetyl-[acyl-carrier protein]. Reaction R01624.
4. Acetyl-[acyl-carrier protein] + Malonyl-[acyl-carrier protein] => Acetoacetyl-[acp]. Acetyl-[acyl-carrier protein] + Malonyl-[acyl-carrier protein] <=> Acetoacetyl-[acp] + CO2 + Acyl-carrier protein (R04355, EC 2.3.1.179). Catalysed by 3-oxoacyl-[acyl-carrier-protein] synthase II: fabF (NMP99_07955).
  Alternative to steps 3-4: Acetyl-CoA + Malonyl-[acyl-carrier protein] => Acetoacetyl-[acp]. Acetyl-CoA + Malonyl-[acyl-carrier protein] <=> Acetoacetyl-[acp] + CoA + CO2 (R10707, EC 2.3.1.180). Catalysed by 3-oxoacyl-[acyl-carrier-protein] synthase III: NMP99_03910, NMP99_14715.

Further reactions:
  Acetoacetyl-[acp] <=> (3R)-3-Hydroxybutanoyl-[acyl-carrier protein]. (3R)-3-Hydroxybutanoyl-[acyl-carrier protein] + NADP+ <=> Acetoacetyl-[acp] + NADPH + H+ (R04533, EC 1.1.1.100). Catalysed by 3-oxoacyl-[acyl-carrier protein] reductase: NMP99_01680, NMP99_08250, NMP99_08350, NMP99_09155.
  Butyryl-[acp] + Malonyl-[acyl-carrier protein] => 3-Oxohexanoyl-[acp]. Butyryl-[acp] + Malonyl-[acyl-carrier protein] <=> 3-Oxohexanoyl-[acp] + CO2 + Acyl-carrier protein (R04952, EC 2.3.1.179). Catalysed by 3-oxoacyl-[acyl-carrier-protein] synthase II: fabF.
  3-Oxohexanoyl-[acp] <=> (3R)-3-Hydroxyhexanoyl-[acyl-carrier protein]. (3R)-3-Hydroxyhexanoyl-[acyl-carrier protein] + NADP+ <=> 3-Oxohexanoyl-[acp] + NADPH + H+ (R04953, EC 1.1.1.100). Catalysed by 3-oxoacyl-[acyl-carrier protein] reductase: NMP99_01680, NMP99_08250, NMP99_08350, NMP99_09155.
  Hexanoyl-[acp] + Malonyl-[acyl-carrier protein] => 3-Oxooctanoyl-[acp]. Hexanoyl-[acp] + Malonyl-[acyl-carrier protein] <=> 3-Oxooctanoyl-[acp] + CO2 + Acyl-carrier protein (R04957, EC 2.3.1.179). Catalysed by 3-oxoacyl-[acyl-carrier-protein] synthase II: fabF.
  3-Oxooctanoyl-[acp] <=> (3R)-3-Hydroxyoctanoyl-[acyl-carrier protein]. (3R)-3-Hydroxyoctanoyl-[acyl-carrier protein] + NADP+ <=> 3-Oxooctanoyl-[acp] + NADPH + H+ (R04536, EC 1.1.1.100). Catalysed by 3-oxoacyl-[acyl-carrier protein] reductase: NMP99_01680, NMP99_08250, NMP99_08350, NMP99_09155.
  Octanoyl-[acp] + Malonyl-[acyl-carrier protein] => 3-Oxodecanoyl-[acp]. Octanoyl-[acp] + Malonyl-[acyl-carrier protein] <=> 3-Oxodecanoyl-[acp] + CO2 + Acyl-carrier protein (R04960, EC 2.3.1.179). Catalysed by 3-oxoacyl-[acyl-carrier-protein] synthase II: fabF.
  3-Oxodecanoyl-[acp] <=> (3R)-3-Hydroxydecanoyl-[acyl-carrier protein]. (3R)-3-Hydroxydecanoyl-[acyl-carrier protein] + NADP+ <=> 3-Oxodecanoyl-[acp] + NADPH (R04534, EC 1.1.1.100). Catalysed by 3-oxoacyl-[acyl-carrier protein] reductase: NMP99_01680, NMP99_08250, NMP99_08350, NMP99_09155.
  Decanoyl-[acp] + Malonyl-[acyl-carrier protein] => 3-Oxododecanoyl-[acp]. Decanoyl-[acp] + Malonyl-[acyl-carrier protein] <=> 3-Oxododecanoyl-[acp] + CO2 + Acyl-carrier protein (R04963, EC 2.3.1.179). Catalysed by 3-oxoacyl-[acyl-carrier-protein] synthase II: fabF.
  3-Oxododecanoyl-[acp] <=> (3R)-3-Hydroxydodecanoyl-[acyl-carrier protein]. (3R)-3-Hydroxydodecanoyl-[acyl-carrier protein] + NADP+ <=> 3-Oxododecanoyl-[acp] + NADPH + H+ (R04964, EC 1.1.1.100). Catalysed by 3-oxoacyl-[acyl-carrier protein] reductase: NMP99_01680, NMP99_08250, NMP99_08350, NMP99_09155.
  Dodecanoyl-[acyl-carrier protein] + Malonyl-[acyl-carrier protein] => 3-Oxotetradecanoyl-[acp]. Dodecanoyl-[acyl-carrier protein] + Malonyl-[acyl-carrier protein] <=> 3-Oxotetradecanoyl-[acp] + CO2 + Acyl-carrier protein (R04726, EC 2.3.1.179). Catalysed by 3-oxoacyl-[acyl-carrier-protein] synthase II: fabF.
  3-Oxotetradecanoyl-[acp] <=> (3R)-3-Hydroxytetradecanoyl-[acyl-carrier protein]. (3R)-3-Hydroxytetradecanoyl-[acyl-carrier protein] + NADP+ <=> 3-Oxotetradecanoyl-[acp] + NADPH + H+ (R04566, EC 1.1.1.100). Catalysed by 3-oxoacyl-[acyl-carrier protein] reductase: NMP99_01680, NMP99_08250, NMP99_08350, NMP99_09155.
  Tetradecanoyl-[acp] + Malonyl-[acyl-carrier protein] => 3-Oxohexadecanoyl-[acp]. Tetradecanoyl-[acp] + Malonyl-[acyl-carrier protein] <=> 3-Oxohexadecanoyl-[acp] + CO2 + Acyl-carrier protein (R04968, EC 2.3.1.179). Catalysed by 3-oxoacyl-[acyl-carrier-protein] synthase II: fabF.
  3-Oxohexadecanoyl-[acp] <=> (3R)-3-Hydroxypalmitoyl-[acyl-carrier protein]. (3R)-3-Hydroxypalmitoyl-[acyl-carrier protein] + NADP+ <=> 3-Oxohexadecanoyl-[acp] + NADPH + H+ (R04543, EC 1.1.1.100). Catalysed by 3-oxoacyl-[acyl-carrier protein] reductase: NMP99_01680, NMP99_08250, NMP99_08350, NMP99_09155.
  Hexadecanoic acid => Palmitoyl-CoA. ATP + Hexadecanoic acid + CoA <=> AMP + Palmitoyl-CoA + Diphosphate (R01280, EC 6.2.1.3). Catalysed by long-chain-fatty-acid---CoA ligase: NMP99_04525, NMP99_06370, NMP99_14660, NMP99_14950.
  Acyl-[acyl-carrier protein] + Malonyl-[acyl-carrier protein] => 3-Oxoacyl-[acyl-carrier protein]. Acyl-[acyl-carrier protein] + Malonyl-[acyl-carrier protein] <=> 3-Oxoacyl-[acyl-carrier protein] + CO2 + Acyl-carrier protein (R02768, EC 2.3.1.179). Catalysed by 3-oxoacyl-[acyl-carrier-protein] synthase II: fabF.
  3-Oxoacyl-[acyl-carrier protein] <=> (3R)-3-Hydroxyacyl-[acyl-carrier protein]. (3R)-3-Hydroxyacyl-[acyl-carrier protein] + NADP+ <=> 3-Oxoacyl-[acyl-carrier protein] + NADPH + H+ (R02767, EC 1.1.1.100). Catalysed by 3-oxoacyl-[acyl-carrier protein] reductase: NMP99_01680, NMP99_08250, NMP99_08350, NMP99_09155.
  Hexadecanoyl-[acp] + Malonyl-[acyl-carrier protein] => 3-Oxostearoyl-[acp]. Hexadecanoyl-[acp] + Malonyl-[acyl-carrier protein] <=> 3-Oxostearoyl-[acp] + Acyl-carrier protein + CO2 (R07762, EC 2.3.1.179). Catalysed by 3-oxoacyl-[acyl-carrier-protein] synthase II: fabF.
  3-Oxostearoyl-[acp] <=> (3R)-3-Hydroxyoctadecanoyl-[acyl-carrier protein]. 3-Oxostearoyl-[acp] + NADPH + H+ <=> (3R)-3-Hydroxyoctadecanoyl-[acyl-carrier protein] + NADP+ (R07763, EC 1.1.1.100). Catalysed by 3-oxoacyl-[acyl-carrier protein] reductase: NMP99_01680, NMP99_08250, NMP99_08350, NMP99_09155.
  Long-chain fatty acid => Long-chain acyl-CoA. ATP + Long-chain fatty acid + CoA <=> AMP + Diphosphate + Long-chain acyl-CoA (R00390, EC 6.2.1.3). Catalysed by long-chain-fatty-acid---CoA ligase: NMP99_04525, NMP99_06370, NMP99_14660, NMP99_14950.

Modules complete in this genome:
  beta-Oxidation, acyl-CoA synthesis (M00086)
